One subsystem of EMBL GEMs Cellulomonas fimi ATCC 484, a genome-scale metabolic model of Cellulomonas fimi ATCC 484: 21 reactions and 23 genes.
The model file names no subsystems; reactions are grouped by the subsystem or pathway that their identifiers have in BiGG, VMH, KEGG or MetaCyc, so a group may be only a fragment of its pathway.

reaction | equation | compartment | EC | gene rule | PMID
Adenylosuccinate synthase | L-Aspartate + GTP + IMP -> N6-(1,2-Dicarboxyethyl)-AMP + GDP + 2 H+ + Phosphate | cytosol | 6.3.4.4 | WP_013772374.1 | -
Adenylsuccinate lyase | N6-(1,2-Dicarboxyethyl)-AMP <-> AMP + Fumarate | cytosol | 4.3.2.2 | WP_041553679.1 | -
Adenylosuccinate lyase | (S)-2-[5-Amino-1-(5-phospho-D-ribosyl)imidazole-4-carboxamido]succinate <-> 5-Amino-1-(5-Phospho-D-ribosyl)imidazole-4-carboxamide + Fumarate | cytosol | 4.3.2.2 | WP_041553679.1 | -
Phosphoribosylaminoimidazolecarboxamide formyltransferase | 10-Formyltetrahydrofolate + 5-Amino-1-(5-Phospho-D-ribosyl)imidazole-4-carboxamide <-> 5-Formamido-1-(5-phospho-D-ribosyl)imidazole-4-carboxamide + 5,6,7,8-Tetrahydrofolate | cytosol | 2.1.2.3 | WP_013770279.1 | -
IMP cyclohydrolase | H2O + IMP <-> 5-Formamido-1-(5-phospho-D-ribosyl)imidazole-4-carboxamide | cytosol | 3.5.4.10 | WP_013770279.1 | -
Phosphoribosylglycinamide formyltransferase | 10-Formyltetrahydrofolate + N1-(5-Phospho-D-ribosyl)glycinamide <-> N2-Formyl-N1-(5-phospho-D-ribosyl)glycinamide + H+ + 5,6,7,8-Tetrahydrofolate | cytosol | 2.1.2.2 | WP_013770278.1 | -
Phosphoribosylformylglycinamidine synthase | ATP + N2-Formyl-N1-(5-phospho-D-ribosyl)glycinamide + L-Glutamine + H2O -> ADP + 2-(Formamido)-N1-(5-phospho-D-ribosyl)acetamidine + L-Glutamate + H+ + Phosphate | cytosol | 6.3.5.3 | WP_013772326.1 and WP_013772357.1 | -
Phosphoribosylaminoimidazole synthase | ATP + 2-(Formamido)-N1-(5-phospho-D-ribosyl)acetamidine -> ADP + 5-amino-1-(5-phospho-D-ribosyl)imidazole + 2 H+ + Phosphate | cytosol | 6.3.3.1 | WP_013772318.1 | -
Aspartate carbamoyltransferase | L-Aspartate + Carbamoyl phosphate -> N-Carbamoyl-L-aspartate + H+ + Phosphate | cytosol | 2.1.3.2 | WP_013771137.1 | -
Dihydroorotase | (S)-Dihydroorotate + H2O <-> N-Carbamoyl-L-aspartate + H+ | cytosol | 3.5.2.3 | WP_013771136.1 | -
CTP synthase (glutamine) | ATP + L-Glutamine + H2O + UTP -> ADP + CTP + L-Glutamate + 2 H+ + Phosphate | cytosol | 6.3.4.2 | WP_013770840.1 | -
Dihydoorotic acid dehydrogenase (quinone8) | (S)-Dihydroorotate + Ubiquinone-8 -> Orotate + Ubiquinol-8 | cytosol | - | WP_013771359.1 | -
Orotate phosphoribosyltransferase | Orotidine 5'-phosphate + Diphosphate <-> Orotate + 5-Phospho-alpha-D-ribose 1-diphosphate | cytosol | 2.4.2.10 | WP_013772397.1 | -
Glutamine phosphoribosyldiphosphate amidotransferase | L-Glutamine + H2O + 5-Phospho-alpha-D-ribose 1-diphosphate -> L-Glutamate + Diphosphate + 5-Phospho-beta-D-ribosylamine | cytosol | 2.4.2.14 | WP_013770793.1 or WP_013772319.1 | -
Phosphoribosylglycinamide synthase | ATP + Glycine + 5-Phospho-beta-D-ribosylamine <-> ADP + N1-(5-Phospho-D-ribosyl)glycinamide + H+ + Phosphate | cytosol | 6.3.4.13 | WP_013772369.1 | -
Dihydroorotic acid (menaquinone-8) | (S)-Dihydroorotate + Menaquinone 8 -> Menaquinol 8 + Orotate | cytosol | - | WP_013771359.1 | -
IMP dehydrogenase | H2O + IMP + NAD+ -> H+ + NADH + Xanthosine 5'-phosphate | cytosol | 1.1.1.205 | WP_013770237.1 or WP_013771446.1 or (WP_013770234.1 and WP_013770237.1 and WP_013771287.1) | -
GMP synthase | ATP + Ammonium + Xanthosine 5'-phosphate -> AMP + GMP + 2 H+ + Diphosphate | cytosol | 6.3.5.2 | WP_013771288.1 | -
GMP synthase | ATP + L-Glutamine + H2O + Xanthosine 5'-phosphate -> AMP + L-Glutamate + GMP + 2 H+ + Diphosphate | cytosol | 6.3.5.2 | WP_013770257.1 or WP_013771288.1 | -
Orotidine-5'-phosphate decarboxylase | H+ + Orotidine 5'-phosphate -> CO2 + UMP | cytosol | 4.1.1.23 | WP_013771132.1 | -
Phosphoribosylaminoimidazolesuccinocarboxamide synthase | 5-amino-1-(5-phospho-D-ribosyl)imidazole-4-carboxylate + L-Aspartate + ATP -> (S)-2-[5-Amino-1-(5-phospho-D-ribosyl)imidazole-4-carboxamido]succinate + ADP + H+ + Phosphate | cytosol | 6.3.2.6 | WP_013772368.1 | -

Subsystem: Purine and Pyrimidine Biosynthesis